Cysteine and methionine metabolism in unclassified Oscillospiraceae (metagenomic species pangenome msp_0552)
Subsystem of Gut microbiome atlas model msp_0552, a genome-scale metabolic model of unclassified Oscillospiraceae (metagenomic species pangenome msp_0552). It holds 28 reactions.
The model file names no subsystems; reactions are grouped by the subsystem or pathway that their identifiers have in BiGG, VMH, KEGG or MetaCyc, so a group may be only a fragment of its pathway.

1. serine O-acetyltransferase, EC 2.3.1.30
   Acetyl-CoA + L-Serine -> CoA + O-Acetyl-L-serine  (cytosol)

2. O3-Acetyl-L-serine acetate-lyase (adding hydrogen sulfide), EC 2.5.1.47, 2.5.1.65, 4.2.99.8
   H2S + O-Acetyl-L-serine -> Acetate + H+ + L-Cysteine  (cytosol)

3. O-Acetyl-L-homoserine succinate-lyase (adding cysteine), EC 2.5.1.49, 4.2.99.9
   L-Cysteine + O-Acetyl-L-homoserine <-> Acetate + Cystathionine  (cytosol)

4. L-Cysteine L-homocysteine-lyase (deaminating), EC 4.1.99.1, 4.4.1.1, 4.4.1.8
   H2O + L-Cysteine -> NH3 + Pyruvate + H2S  (cytosol)

5. L-Cystine Lysteine-lyase (deaminating), EC 4.4.1.1, 4.4.1.8
   H2O + L-Cystine <-> NH3 + Pyruvate + Thiocysteine  (cytosol)

6. O-Acetyl-L-homoserine acetate-lyase (adding methanethiol), EC 2.5.1.49, 4.2.99.8, 4.2.99.10
   H2S + O-Acetyl-L-homoserine -> Acetate + H+ + Homocysteine  (cytosol)

7. S-Adenosyl-L-homocysteine hydrolase, EC 3.3.1.1
   Adenosine + Homocysteine -> H2O + S-Adenosyl-homocysteine  (cytosol)

8. S-Adenosyl-L-homocysteine homocysteinylribohydrolase, EC 3.2.2.9
   H2O + S-Adenosyl-homocysteine <-> Adenine + S-Ribosylhomocysteine  (cytosol)

9. Methylthioadenosine methylthioribohydrolase, EC 3.2.2.16, 3.2.2.9
   H2O + 5-Methylthioadenosine <-> Adenine + 5-Methylthio-D-ribose  (cytosol)

10. 5-Methyltetrahydrofolate:L-homocysteine S-methyltransferase, EC 2.1.1.13, 2.1.1.14
   5-Methyltetrahydrofolate + Homocysteine -> L-Methionine + Tetrahydrofolate  (cytosol)

11. ATP:L-methione S-adenosyltransferase, EC 2.5.1.6
   H2O + ATP + L-Methionine <-> Phosphate + PPi + S-Adenosyl-L-methionine  (cytosol)

12. 5-Methyltetrahydropteroyltri-L-glutamate:L-homocysteine, EC 2.1.1.14
   5-Methyltetrahydropteroyltri-L-glutamate + Homocysteine -> L-Methionine + Tetrahydropteroyltri-L-glutamate  (cytosol)

13. O-Succinyl-L-homoserine succinate-lyase (adding cysteine), EC 2.5.1.48, 4.2.99.9, 2.5.1.-
   H2S + O-Succinyl-L-homoserine -> Succinate + H+ + Homocysteine  (cytosol)

14. L-Cysteine:oxygen oxidoreductase, EC 1.13.11.20
   O2 + L-Cysteine -> H+ + 3-Sulfinoalanine  (cytosol)

15. L-Cysteine:2-oxoglutarate aminotransferase, EC 2.6.1.3, 2.6.1.1
   2-Oxoglutarate + L-Cysteine <-> L-Glutamate + Mercaptopyruvate  (cytosol)

16. L-Cysteate:2-oxoglutarate aminotransferase, EC 2.6.1.1
   2-Oxoglutarate + L-Cysteate <-> L-Glutamate + 3-Sulfopyruvate  (cytosol)

17. 3-Sulfino-L-alanine:2-oxoglutarate aminotransferase, EC 2.6.1.1
   L-Glutamate + 3-Sulfinopyruvate -> 2-Oxoglutarate + 3-Sulfinoalanine  (cytosol)

18. L-Serine hydro-lyase (deaminating), EC 4.3.1.17
   L-Serine <-> H2O + Dehydroalanine  (cytosol)

19. Acetyl-CoA:L-homoserine O-acetyltransferase, EC 2.3.1.31
   Acetyl-CoA + L-Homoserine -> CoA + O-Acetyl-L-homoserine  (cytosol)

20. O-Acetyl-L-homoserine acetate-lyase (adding methanethiol), EC 2.5.1.49
   H2S2O3 + O-Acetyl-L-homoserine + trdrd -> Acetate + Sulfite + Homocysteine + trdox  (cytosol)

21. Succinyl-CoA:L-homoserine O-succinyltransferase, EC 2.3.1.46
   Succinyl-CoA + L-Homoserine -> CoA + O-Succinyl-L-homoserine  (cytosol)

22. O-Succinyl-L-homoserine succinate-lyase (adding cysteine), EC 2.5.1.48, 4.2.99.9
   H2O + O-Succinyl-L-homoserine -> NH3 + Succinate + H+ + 2-Oxobutyrate  (cytosol)

23. D-Cysteine sulfide-lyase (deaminating), EC 4.4.1.15
   H2O + D-Cysteine -> NH3 + Pyruvate + H2S  (cytosol)

24. S-Adenosylmethioninamine:putrescine 3-aminopropyltransferase, EC 2.5.1.16
   Putrescine + S-Adenosylmethioninamine -> H+ + 5-Methylthioadenosine + Spermidine  (cytosol)

25. S-Adenosylmethioninamine:putrescine 3-aminopropyltransferase, EC 2.5.1.16, 2.5.1.22
   Spermidine + S-Adenosylmethioninamine -> H+ + 5-Methylthioadenosine + Spermine  (cytosol)

26. 2,3-diketo-5-methylthiopentyl-1-phosphate enolase, EC 3.1.3.77
   2,3-diketo5-methylthio-1-phosphopentane <-> H+ + 2-Hydroxy-3-keto-5-methylthiopentenyl-1-phosphate  (cytosol)

27. 2-hydroxy-3-keto-5-methylthiopentenyl-1-phosphate phophatase, EC 3.1.3.77
   H2O + 2-Hydroxy-3-keto-5-methylthiopentenyl-1-phosphate -> Phosphate + H+ + 1,2-dihydroxy-3-keto-5-methylthiopentene  (cytosol)

28. L-cysteate bisulfite-lyase (deaminating), EC 4.4.1.25
   H2O + L-Cysteate -> NH3 + Pyruvate + Sulfite  (cytosol)